Secondary metabolism > phenolics > flavonoid biosynthesis > flavonol glycosides > flavonol-3-O-rhamnosyltransferase
Spirodela polyrhiza, MapMan bin assignment (MapMan store resource 545)

Identifier: 9.2.2.7.2
Parent bin: Secondary metabolism > phenolics > flavonoid biosynthesis > flavonol glycosides

Genes assigned to this bin (2):
- spipo0g0181600
- spipo5g0006800
